Protoheme biosynthesis in Leptospira ognonensis

Class: Porphyrin-containing compound metabolism. Proteins placed by automatic annotation (unreviewed entries).

Sub-pathway: protoheme from protoporphyrin-IX
Step 1 of 1: protoporphyrin ferrochelatase (EC 4.98.1.1); coproporphyrin ferrochelatase (EC 4.99.1.9). Genes: hemH (EHQ58_15730, A0A4R9JYG2)
  heme b + 2 H(+) = protoporphyrin IX + Fe(2+) [RHEA:22584]
  Fe-coproporphyrin III + 2 H(+) = coproporphyrin III + Fe(2+) [RHEA:49572]
